A KEGG organism pathway
Organism: Xenia sp. Carnegie-2017 (soft corals) (Eukaryotes > Animals > other Eumetazoa > Cnidarians)
Projected from a reference pathway through KEGG orthologs, so not all of it need apply to this organism.
Only part of this genome's gene assignments is listed here.

Interactions and regulation (reference wiring, genes placed by orthology):
* 124444871 [VAMP2]/124444869 [VAMP3]/124444870 [VAMP3] activates the complex of 124453663 [SNAP23] + 124435371 [STX1A].
* 124438215 [VAMP4] activates the complex of 124453663 [SNAP23] + 124435371 [STX1A].
* 124438215 [VAMP4] activates the complex of 124435811 [STX16] + 124438280 [STX6] + 124442640 [VTI1]/124459297 [VTI1].
* 124444087 [YKT6] activates the complex of 124442640 [VTI1]/124459297 [VTI1] + 124448412 [STX8].
* 124453109 [BET1]/124453707 [BET1] activates the complex of 124438854 [SEC22] + 124452855 [GOSR2] + 124443031 [STX5].
* 124438854 [SEC22] activates the complex of 124445032 [SEC20] + 124454914 [USE1] + 124444721 [STX18].

Genes:
* 124435371: syntaxin-like [K04560]
* 124435811: syntaxin-16-like [K08489]
* 124443031: syntaxin-5-like [K08490]
* 124452632: syntaxin-17-like isoform X1 [K08491]
* 124444721: syntaxin-18-like [K08492]
* 124442640: vesicle transport through interaction with t-SNAREs homolog 1B-like [K08493]
* 124459297: vesicle transport through interaction with t-SNAREs homolog 1A-like [K08493]
* 124435511: Golgi SNAP receptor complex member 1-like [K08495]
* 124452855: Golgi SNAP receptor complex member 2-like [K08496]
* 124445032: vesicle transport protein SEC20-like [K08497]
* 124438280: syntaxin-6-like [K08498]
* 124448412: syntaxin-8-like [K08501]
* 124453109: BET1-like protein [K08504]
* 124453707: BET1 homolog [K08504]
* 124454914: vesicle transport protein USE1-like [K08507]
* 124453663: synaptosomal-associated protein 25-like [K08508]
* 124435444: synaptosomal-associated protein 25-like [K08509]
* 124438215: synaptobrevin homolog 2-like isoform X1 [K08513]
* 124438603: vesicle-associated membrane protein 7-like [K08515]
* 124447398: vesicle-associated membrane protein 7-like [K08515]
* 124444087: synaptobrevin homolog YKT6-like [K08516]
* 124438854: vesicle-trafficking protein SEC22b-like [K08517]
* 124444871: synaptobrevin-1-like isoform X1 [K13504]
* 124444869: vesicle-associated membrane protein 3-like [K13505]
* 124444870: vesicle-associated membrane protein 3-like [K13505]

The pathway described above: SNARE interactions in vesicular transport - Xenia sp. Carnegie-2017 (soft corals)
KEGG pathway xen04130
Class: Genetic Information Processing > Folding, sorting and degradation
